Pathway: Focal adhesion - Piliocolobus tephrosceles (Ugandan red Colobus)
KEGG pathway pteh04510
Organism: Piliocolobus tephrosceles (Ugandan red Colobus) (Eukaryotes > Animals > Mammals > Primates)
Genes are placed on KEGG's reference pathway by orthology. The organism may not use every step.
Class: Cellular Processes > Cellular community - eukaryotes

Cell-matrix adhesions play essential roles in important biological processes including cell motility, cell proliferation, cell differentiation, regulation of gene expression and cell survival. At the cell-extracellular matrix contact points, specialized structures are formed and termed focal adhesions, where bundles of actin filaments are anchored to transmembrane receptors of the integrin family through a multi-molecular complex of junctional plaque proteins. Some of the constituents of focal adhesions participate in the structural link between membrane receptors and the actin cytoskeleton, while others are signalling molecules, including different protein kinases and phosphatases, their substrates, and various adapter proteins. Integrin signaling is dependent upon the non-receptor tyrosine kinase activities of the FAK and src proteins as well as the adaptor protein functions of FAK, src and Shc to initiate downstream signaling events. These signalling events culminate in reorganization of the actin cytoskeleton; a prerequisite for changes in cell shape and motility, and gene expression. Similar morphological alterations and modulation of gene expression are initiated by the binding of growth factors to their respective receptors, emphasizing the considerable crosstalk between adhesion- and growth factor-mediated signalling.

[Interactions and regulation (reference wiring, genes placed by orthology)]
VWF group (VWF, THBS1, THBS2, THBS4, COMP, LAMC1, LAMB1, LAMA1, LAMA2, FN1, COL1A1, COL1A2, COL2A1, COL4A4, COL4A3, COL4A6, COL4A5, COL4A1, COL4A2, COL6A2, COL6A1, COL6A6, COL6A5, COL6A3, COL9A3, COL9A2, COL9A1, LAMA3, LAMA4, LAMB2, LAMB3, LAMB4, LAMC2, LAMC3, CHAD, RELN, SPP1, VTN, TNXB, TNR, TNN, TNC, IBSP, 111539442 [COL6A], 111520480 [LAMA3_5]) activates the complex of ITGB1 group (ITGB1, ITGB3, ITGB4, ITGB5, ITGB6, ITGB7, ITGB8) + ITGA2B group (ITGA2B, ITGA1, ITGA2, ITGA3, ITGA4, ITGA5, ITGA6, ITGAV, ITGA7, ITGA8, ITGA9, ITGA10, ITGA11).
FLNB binds the complex of ITGB1 group + ITGA2B group.
ZYX binds ACTN1/ACTN4 and ACTB group (ACTB, ACTG1, 111526135 [ACTB_G1], 111533492 [ACTB_G1], 111546247 [ACTB_G1], 111552124 [ACTB_G1], 113225257 [ACTB_G1]).
ACTN1/ACTN4 binds the complex of ITGB1 group + ITGA2B group.
VASP binds the complex of ITGB1 group + ITGA2B group and ACTB group.
EMP2 binds ITGB1 group.
ITGB1 group binds CAV1/CAV2/CAV3 and PRKCA/PRKCB/PRKCG.
ITGB1 group activates SRC and PTK2.
CAV1/CAV2/CAV3 activates FYN.
FYN activates SHC1 group (SHC1, SHC2, SHC3, SHC4) by phosphorylation.
SHC1 group activates GRB2.
GRB2 activates SOS1/SOS2.
PRKCA/PRKCB/PRKCG activates PTK2 by phosphorylation.
PTK2 activates PIK3CA group (PIK3CA, PIK3CB, PIK3CD, PIK3R1, PIK3R3, PIK3R2) and GRB2.
PTK2 phosphorylates SRC, RASGRF1 and BCAR1.
PTK2 activates SHC1 group and 111537633 [PXN] by phosphorylation.
PTK2 acts indirectly on CAPN2.
RASGRF1 activates RHOA.
RHOA activates DIAPH1, ROCK1/ROCK2 and PIP5K1C/PIP5K1B/PIP5K1A.
ROCK1/ROCK2 phosphorylates MYL5 group (MYL5, MYL7, MYL9, MYL10, MYL2, MYL12B, MYL12A, MYL11, 111547935 [MYL10]).
ROCK1/ROCK2 inhibits PPP1CA group (PPP1CA, PPP1CC, PPP1CB, PPP1R12A, PPP1R12B, PPP1R12C) by phosphorylation.
MYL5 group activates ACTB group.
PPP1CA group inhibits MYL5 group by dephosphorylation.
DIAPH1 acts indirectly on ACTB group.
PIP5K1C/PIP5K1B/PIP5K1A is linked to VCL and ACTB group via 1-Phosphatidyl-D-myo-inositol 4,5-bisphosphate.
VCL binds ACTN1/ACTN4, TLN2/TLN1 and ACTB group.
TLN2/TLN1 binds the complex of ITGB1 group + ITGA2B group.
111537633 [PXN] binds the complex of ITGB1 group + ITGA2B group, VCL and PARVG/PARVB/PARVA.
111537633 [PXN] acts indirectly on ACTB group.
PARVG/PARVB/PARVA binds the complex of ITGB1 group + ITGA2B group, ILK and ACTB group.
ILK binds 111537633 [PXN].
ILK phosphorylates AKT1/AKT3/AKT2.
AKT1/AKT3/AKT2 inhibits GSK3B by phosphorylation.
GSK3B inhibits CTNNB1 by phosphorylation.
CTNNB1 induces expression of CCND1/CCND2/CCND3.
SRC phosphorylates ARHGAP35/ARHGAP5.
ARHGAP35/ARHGAP5 inhibits RHOA.
CAPN2 inhibits TLN2/TLN1.
PIK3CA group is linked to ILK, AKT1/AKT3/AKT2 and VAV1/VAV2/VAV3 via Phosphatidylinositol-3,4,5-trisphosphate.
VAV1/VAV2/VAV3 activates RAC1/RAC2/RAC3.
RAC1/RAC2/RAC3 activates PAK1 group (PAK1, PAK2, PAK3, PAK4, PAK5, PAK6).
RAC1/RAC2/RAC3 acts indirectly on MAPK10/MAPK9/MAPK8 (phosphorylation).
RAC1/RAC2/RAC3 indirectly activates ACTB group.
PAK1 group phosphorylates RAF1 and MAP2K1.
PAK1 group inhibits MYLK3/MYLK2/MYLK4 by phosphorylation.
MYLK3/MYLK2/MYLK4 activates MYL5 group by phosphorylation.
RAF1 phosphorylates MAP2K1.
RAF1 inhibits BAD by phosphorylation.
MAP2K1 phosphorylates MAPK3/MAPK1.
MAP2K1 inhibits BAD by phosphorylation.
MAPK3/MAPK1 phosphorylates ELK1 and BCL2.
ELK1 induces expression of CCND1/CCND2/CCND3 and BIRC3/BIRC2/111532918 [XIAP].
MAPK10/MAPK9/MAPK8 phosphorylates JUN.
JUN induces expression of CCND1/CCND2/CCND3.
BCAR1 activates CRK/CRKL.
CRK/CRKL activates DOCK1, RAPGEF1 and 111537633 [PXN].
RAPGEF1 activates RAP1A/RAP1B/111532119 [RAP1B].
RAP1A/RAP1B/111532119 [RAP1B] activates MAPK10/MAPK9/MAPK8 and BRAF.
BRAF phosphorylates MAP2K1.
DOCK1 activates RAC1/RAC2/RAC3.
PTEN inhibits PTK2 by dephosphorylation.
PTEN inhibits Phosphatidylinositol-3,4,5-trisphosphate by dephosphorylation.
Phosphatidylinositol-3,4,5-trisphosphate activates ILK and AKT1/AKT3/AKT2.
CDC42 activates PAK1 group.
CDC42 indirectly activates ACTB group and RAC1/RAC2/RAC3.
EGF group (EGF, PDGFA, PDGFB, VEGFA, VEGFB, PGF, VEGFD, VEGFC, PDGFD, PDGFC, IGF1, HGF) activates EGFR group (EGFR, PDGFRA, ERBB2, IGF1R, PDGFRB, FLT1, FLT4, KDR, MET).
EGFR group activates SHC1 group, PTK2 and PIK3CA group.
EMP1 binds EGFR group.

[Genes]
ARHGAP35 (111519926): rho GTPase-activating protein 35 [K05732]
VASP (111519981): vasodilator-stimulated phosphoprotein isoform X1 [K06274]
ACTN1 (111520112): alpha-actinin-1 [K05699]
LAMB1 (111520373): laminin subunit beta-1 [K05636]
LAMB4 (111520401): laminin subunit beta-4 isoform X1 [K06245]
PDGFRA (111520430): platelet-derived growth factor receptor alpha isoform X1 [K04363; EC 2.7.10.1]
111520480: laminin, alpha 3/5 [K06240]
COL9A3 (111520484): collagen alpha-3(IX) chain [K08131]
PIP5K1C (111520668): phosphatidylinositol 4-phosphate 5-kinase type-1 gamma isoform X1 [K00889; EC 2.7.1.68]
VTN (111520771): vitronectin isoform X1 [K06251]
PGF (111520971): placenta growth factor isoform X1 [K16859]
PPP1R12C (111521200): protein phosphatase 1 regulatory subunit 12C [K17457]
PIK3CA (111521403): phosphatidylinositol 4,5-bisphosphate 3-kinase catalytic subunit alpha isoform [K00922; EC 2.7.1.153]
BRAF (111521522): serine/threonine-protein kinase B-raf isoform X1 [K04365; EC 2.7.11.1]
ZYX (111521549): zyxin [K06273]
TLN2 (111521745): talin-2 [K06271]
ITGA6 (111522158): integrin alpha-6 isoform X1 [K06485]
PPP1CA (111522255): serine/threonine-protein phosphatase PP1-alpha catalytic subunit [K06269; EC 3.1.3.16]
CCND1 (111522272): G1/S-specific cyclin-D1 [K04503]
BAD (111522294): bcl2-associated agonist of cell death [K02158]
VEGFB (111522374): vascular endothelial growth factor B isoform X1 [K16858]
VAV1 (111522605): proto-oncogene vav [K05730]
PPP1R12B (111522682): protein phosphatase 1 regulatory subunit 12B isoform X1 [K12329]
JUN (111523160): transcription factor AP-1 [K04448]
ITGA9 (111523197): integrin alpha-9 [K06585]
PIK3CB (111523340): phosphatidylinositol 4,5-bisphosphate 3-kinase catalytic subunit beta isoform [K00922; EC 2.7.1.153]
PDGFA (111523727): platelet-derived growth factor subunit A isoform X1 [K04359]
IGF1 (111523785): insulin-like growth factor I isoform X1 [K05459]
VAV2 (111523994): guanine nucleotide exchange factor VAV2 isoform X1 [K05730]
PRKCB (111524197): protein kinase C beta type isoform X1 [K19662; EC 2.7.11.13]
THBS1 (111524230): thrombospondin-1 [K16857]
MYLK3 (111524418): myosin light chain kinase 3 isoform X1 [K00907; EC 2.7.11.18]
ILK (111524650): integrin-linked protein kinase isoform X1 [K06272; EC 2.7.11.1]
MYL11 (111525699): myosin regulatory light chain 2, skeletal muscle isoform [K12758]
MAPK3 (111525729): mitogen-activated protein kinase 3 isoform X1 [K04371; EC 2.7.11.24]
ITGA2B (111525821): integrin alpha-IIb [K06476]
111526135: actin, cytoplasmic 2-like [K05692]
KDR (111526494): vascular endothelial growth factor receptor 2 [K05098; EC 2.7.10.1]
ITGB3 (111526557): integrin beta-3 isoform X1 [K06493]
RELN (111526701): reelin isoform X1 [K06249; EC 3.4.21.-]
DIAPH1 (111526967): LOW QUALITY PROTEIN: protein diaphanous homolog 1 [K05740]
RASGRF1 (111527206): ras-specific guanine nucleotide-releasing factor 1 isoform X1 [K04349]
FLT4 (111527329): vascular endothelial growth factor receptor 3 [K05097; EC 2.7.10.1]
COL4A4 (111527511): collagen alpha-4(IV) chain [K06237]
COL4A3 (111527529): collagen alpha-3(IV) chain [K06237]
RAC3 (111527658): ras-related C3 botulinum toxin substrate 3 isoform X2 [K07861]
MYL10 (111527906): LOW QUALITY PROTEIN: myosin regulatory light chain 10 [K12756]
COL6A2 (111527942): collagen alpha-2(VI) chain isoform X1 [K06238]
COL6A1 (111527947): collagen alpha-1(VI) chain [K06238]
SHC3 (111527961): SHC-transforming protein 3 isoform X1 [K17448]
BCL2 (111528437): apoptosis regulator Bcl-2 isoform X1 [K02161]
RAP1B (111528626): ras-related protein Rap-1b [K07836]
SHC2 (111528883): SHC-transforming protein 2 [K17447]
TNXB (111528966): tenascin-X [K06252]
VAV3 (111530126): guanine nucleotide exchange factor VAV3 isoform X1 [K05730]
PRKCG (111530493): protein kinase C gamma type isoform X1 [K19663; EC 2.7.11.13]
RAC1 (111530500): ras-related C3 botulinum toxin substrate 1 [K04392]
ACTB (111530610): actin, cytoplasmic 1 [K05692]
CRK (111530638): adapter molecule crk isoform X1 [K04438]
CRKL (111530661): crk-like protein [K04438]
MAPK1 (111530673): mitogen-activated protein kinase 1 [K04371; EC 2.7.11.24]
MAPK10 (111530867): mitogen-activated protein kinase 10 isoform X1 [K04440; EC 2.7.11.24]
IBSP (111530880): bone sialoprotein 2 [K06253]
SPP1 (111530883): osteopontin isoform X1 [K06250]
THBS2 (111530915): thrombospondin-2 [K04659]
LAMB3 (111531101): laminin subunit beta-3 [K06244]
ITGA10 (111531387): integrin alpha-10 isoform X1 [K06586]
VEGFD (111531650): vascular endothelial growth factor D [K05449]
ROCK2 (111532006): rho-associated protein kinase 2 [K17388; EC 2.7.11.39]
111532119: ras-related protein Rap-1b [K07836]
111532918: E3 ubiquitin-protein ligase XIAP [K04725; EC 2.3.2.27]
111533492: actin, cytoplasmic 1 [K05692]
FLNB (111534210): filamin-B isoform X1 [K27392]
MAPK9 (111535725): mitogen-activated protein kinase 9 isoform X1 [K04440; EC 2.7.11.24]
ELK1 (111535736): ETS domain-containing protein Elk-1 [K04375]
CCND2 (111535839): G1/S-specific cyclin-D2 [K10151]
BCAR1 (111536154): breast cancer anti-estrogen resistance protein 1 isoform X1 [K05726]
COL4A6 (111536655): collagen alpha-6(IV) chain-like [K06237]
PAK3 (111536669): serine/threonine-protein kinase PAK 3 [K05733; EC 2.7.11.1]
COL4A5 (111536673): collagen alpha-5(IV) chain isoform X1 [K06237]
PPP1CC (111536803): serine/threonine-protein phosphatase PP1-gamma catalytic subunit [K06269; EC 3.1.3.16]
MYL2 (111536834): myosin regulatory light chain 2, ventricular/cardiac muscle isoform isoform X1 [K12756]
TLN1 (111536837): talin-1 [K06271]
LAMC2 (111536949): laminin subunit gamma-2 [K06246]
LAMC1 (111536950): laminin subunit gamma-1 [K05635]
CAPN2 (111537094): calpain-2 catalytic subunit isoform X1 [K03853; EC 3.4.22.53]
ERBB2 (111537465): receptor tyrosine-protein kinase erbB-2 [K05083; EC 2.7.10.1]
ITGA3 (111537562): integrin alpha-3 [K06482]
COL1A1 (111537568): collagen alpha-1(I) chain [K06236]
CHAD (111537574): chondroadherin [K06248]
111537633: paxillin [K05760]
VCL (111537836): vinculin isoform X1 [K05700]
AKT1 (111538340): RAC-alpha serine/threonine-protein kinase [K04456; EC 2.7.11.1]
MYL5 (111539037): myosin light chain 5 isoform X1 [K12753]
TNR (111539366): tenascin-R isoform X1 [K06252]
TNN (111539367): tenascin-N [K06252]
111539442: LOW QUALITY PROTEIN: collagen alpha-4(VI) chain-like [K06238]
COL6A6 (111539443): collagen alpha-6(VI) chain [K06238]
COL6A5 (111539510): LOW QUALITY PROTEIN: collagen alpha-5(VI) chain [K06238]
LAMA3 (111539764): laminin subunit alpha-3 isoform X1 [K06240]
PIK3R1 (111539891): phosphatidylinositol 3-kinase regulatory subunit alpha isoform X1 [K02649]
BIRC3 (111540065): baculoviral IAP repeat-containing protein 3 isoform X1 [K16060]
BIRC2 (111540066): baculoviral IAP repeat-containing protein 2/3 [K16060]
PDGFD (111540080): platelet-derived growth factor D isoform X1 [K05450]
FLT1 (111540453): vascular endothelial growth factor receptor 1 isoform X1 [K05096; EC 2.7.10.1]
PAK1 (111540806): serine/threonine-protein kinase PAK 1 isoform X1 [K04409; EC 2.7.11.1]
ITGA2 (111541653): integrin alpha-2 isoform X1 [K06481]
ITGA1 (111541654): integrin alpha-1 [K06480]
ITGA7 (111541886): integrin alpha-7 isoform X2 [K06583]
ITGA5 (111541902): integrin alpha-5 [K06484]
ITGB7 (111541940): integrin beta-7 isoform X1 [K06590]
ACTG1 (111542306): actin, cytoplasmic 2 [K05692]
ITGB4 (111542414): integrin beta-4 [K06525]
GRB2 (111542428): growth factor receptor-bound protein 2 [K04364]
PRKCA (111542503): protein kinase C alpha type isoform X1 [K02677; EC 2.7.11.13]
ITGA4 (111542790): integrin alpha-4 [K06483]
ITGAV (111542813): integrin alpha-V isoform X1 [K06487]
CCND3 (111543039): G1/S-specific cyclin-D3 isoform X1 [K10152]
VEGFA (111543089): vascular endothelial growth factor A isoform X1 [K05448]
PIP5K1B (111543331): phosphatidylinositol 4-phosphate 5-kinase type-1 beta [K00889; EC 2.7.1.68]
PIP5K1A (111543644): phosphatidylinositol 4-phosphate 5-kinase type-1 alpha isoform X1 [K00889; EC 2.7.1.68]
SHC1 (111543732): LOW QUALITY PROTEIN: SHC-transforming protein 1 [K06279]
GSK3B (111543871): glycogen synthase kinase-3 beta isoform X1 [K03083; EC 2.7.11.26]
PAK2 (111544329): serine/threonine-protein kinase PAK 2 [K04410; EC 2.7.11.1]
THBS4 (111544433): thrombospondin-4 isoform X1 [K04659]
ITGB5 (111544514): integrin beta-5 isoform X1 [K06588]
PIK3CD (111544647): phosphatidylinositol 4,5-bisphosphate 3-kinase catalytic subunit delta isoform isoform X1 [K00922; EC 2.7.1.153]
ITGB8 (111545093): integrin beta-8 isoform X1 [K06591]
AKT3 (111545216): RAC-gamma serine/threonine-protein kinase isoform X1 [K04456; EC 2.7.11.1]
SOS1 (111545353): son of sevenless homolog 1 isoform X1 [K03099]
RAPGEF1 (111545822): rap guanine nucleotide exchange factor 1 isoform X1 [K06277]
LAMC3 (111545964): laminin subunit gamma-3 [K06247]
PPP1CB (111546019): serine/threonine-protein phosphatase PP1-beta catalytic subunit [K06269; EC 3.1.3.16]
ITGB6 (111546158): integrin beta-6 [K06589]
111546247: actin, cytoplasmic 1-like [K05692]
COL4A1 (111546314): collagen alpha-1(IV) chain isoform X1 [K06237]
COL4A2 (111546316): collagen alpha-2(IV) chain [K06237]
PAK5 (111546512): serine/threonine-protein kinase PAK 5 [K05736; EC 2.7.11.1]
ITGB1 (111546659): integrin beta-1 [K05719]
CAV3 (111546899): caveolin-3 [K12959]
RAF1 (111546904): RAF proto-oncogene serine/threonine-protein kinase isoform X1 [K04366; EC 2.7.11.1]
PPP1R12A (111547177): protein phosphatase 1 regulatory subunit 12A isoform X1 [K06270]
LAMA4 (111547317): laminin subunit alpha-4 [K06241]
FYN (111547323): tyrosine-protein kinase Fyn isoform X1 [K05703; EC 2.7.10.2]
CDC42 (111547718): cell division control protein 42 homolog [K04393]
EGF (111547933): pro-epidermal growth factor [K04357]
111547935: myosin regulatory light chain 10 [K12756]
FN1 (111548154): fibronectin isoform X1 [K05717]
MYL9 (111548199): myosin regulatory light polypeptide 9 [K12755]
MYLK2 (111548207): myosin light chain kinase 2, skeletal/cardiac muscle [K00907; EC 2.7.11.18]
MAP2K1 (111548354): dual specificity mitogen-activated protein kinase kinase 1 [K04368; EC 2.7.12.2]
IGF1R (111548389): insulin-like growth factor 1 receptor isoform X1 [K05087; EC 2.7.10.1]
ITGA11 (111548412): integrin alpha-11 [K06587]
MYLK4 (111548560): myosin light chain kinase family member 4 [K00907; EC 2.7.11.18]
PIK3R3 (111548774): phosphatidylinositol 3-kinase regulatory subunit gamma [K02649]
COL9A2 (111548837): collagen alpha-2(IX) chain [K08131]
PARVG (111548913): gamma-parvin isoform X1 [K06275]
PARVB (111548915): beta-parvin isoform X1 [K06275]
RAC2 (111549042): ras-related C3 botulinum toxin substrate 2 [K07860]
PDGFB (111549133): platelet-derived growth factor subunit B [K17386]
SOS2 (111549528): son of sevenless homolog 2 isoform X1 [K03099]
ITGA8 (111550012): integrin alpha-8 isoform X1 [K06584]
TNC (111550356): tenascin isoform X1 [K06252]
DOCK1 (111550784): dedicator of cytokinesis protein 1 isoform X1 [K13708]
PTEN (111551321): phosphatidylinositol 3,4,5-trisphosphate 3-phosphatase and dual-specificity protein phosphatase PTEN isoform X1 [K01110; EC 3.1.3.16, 3.1.3.48, 3.1.3.67]
EMP1 (111552044): epithelial membrane protein 1 [K26255]
111552124: actin, cytoplasmic 2 [K05692]
MYL7 (111552271): myosin regulatory light chain 2, atrial isoform isoform X1 [K12754]
HGF (111552446): hepatocyte growth factor isoform X1 [K05460]
COL1A2 (111552480): collagen alpha-2(I) chain [K06236]
PDGFRB (111552670): platelet-derived growth factor receptor beta [K05089; EC 2.7.10.1]
SHC4 (111552722): SHC-transforming protein 4 [K17449]
ARHGAP5 (111552899): rho GTPase-activating protein 5 isoform X1 [K13709]
SRC (111553268): proto-oncogene tyrosine-protein kinase Src [K05704; EC 2.7.10.2]
PTK2 (111553372): focal adhesion kinase 1 isoform X1 [K05725; EC 2.7.10.2]
PDGFC (111553384): platelet-derived growth factor C [K05450]
CAV1 (111553398): caveolin-1 isoform X1 [K06278]
MET (111553422): hepatocyte growth factor receptor [K05099; EC 2.7.10.1]
CAV2 (111553423): caveolin-2 isoform X1 [K12958]
ROCK1 (111553507): rho-associated protein kinase 1 isoform X1 [K04514; EC 2.7.11.39]
LAMA1 (111553579): laminin subunit alpha-1 [K05637]
MYL12B (111553582): myosin regulatory light chain 12B [K12757]
MYL12A (111553583): myosin regulatory light chain 12A [K12757]
COL6A3 (111553748): collagen alpha-3(VI) chain isoform X1 [K06238]
ACTN4 (111554064): alpha-actinin-4 [K05699]
PAK4 (111554067): serine/threonine-protein kinase PAK 4 [K05734; EC 2.7.11.1]
VEGFC (111554086): vascular endothelial growth factor C [K05449]
AKT2 (111554120): RAC-beta serine/threonine-protein kinase isoform X1 [K04456; EC 2.7.11.1]
COMP (111554211): cartilage oligomeric matrix protein isoform X1 [K04659]
PIK3R2 (111554247): phosphatidylinositol 3-kinase regulatory subunit beta [K02649]
MAPK8 (111554538): mitogen-activated protein kinase 8 isoform X1 [K04440; EC 2.7.11.24]
COL9A1 (111554646): collagen alpha-1(IX) chain isoform X1 [K08131]
LAMA2 (111554928): laminin subunit alpha-2 [K05637]
PARVA (111555033): alpha-parvin [K06275]
EMP2 (111555232): epithelial membrane protein 2 [K26256]
COL2A1 (111555277): collagen alpha-1(II) chain isoform X1 [K19719]
LAMB2 (111555391): laminin subunit beta-2 [K06243]
CTNNB1 (111555526): catenin beta-1 [K02105]
RHOA (111555593): transforming protein RhoA [K04513]
EGFR (111555709): epidermal growth factor receptor isoform X1 [K04361; EC 2.7.10.1]
VWF (111555950): von Willebrand factor [K03900]
RAP1A (111556041): ras-related protein Rap-1A isoform X1 [K04353]
PAK6 (113219483): serine/threonine-protein kinase PAK 6 isoform X1 [K05735; EC 2.7.11.1]
113225257: actin, cytoplasmic 2 [K05692]

[Compounds on the reference map, across all species]
1-Phosphatidyl-D-myo-inositol 4,5-bisphosphate; Phosphatidylinositol-3,4,5-trisphosphate

[Related pathways]
MAPK signaling pathway; Cytokine-cytokine receptor interaction; Phosphatidylinositol signaling system; Cell cycle; PI3K-Akt signaling pathway; Wnt signaling pathway; ECM-receptor interaction; Regulation of actin cytoskeleton
